Pyruvate fermentation in Miniimonas arenae

Class: Fermentation. Proteins placed by automatic annotation (unreviewed entries).

Sub-pathway: formate from pyruvate
Step 1 of 1: formate C-acetyltransferase (EC 2.3.1.54). Genes: pflB (FH969_04610, A0A5C5BEN8)
  formate + acetyl-CoA = pyruvate + CoA [RHEA:11844]
